phosphatidate metabolism, as a signaling molecule

Organism: Camellia sinensis
Source: TeaCyc enzyme list, placed on PMN pathways by enzyme name (computationally predicted pathway/genome database)

Reactions in order:
1. a 1,2-diacyl-sn-glycerol 3-diphosphate + H2O => a phosphatidate + phosphate + H+ (EC 3.6.1.75; RXN-11277)
   enzyme: diacylglycerol pyrophosphate phosphatase, encoded by CSS0041384, CSS0003839, CSS0007465, CSS0029029
   follows step 5
2. a 1-phosphatidyl-1D-myo-inositol 4,5-bisphosphate + H2O => a 1,2-diacyl-sn-glycerol + D-myo-inositol (1,4,5)-trisphosphate + H+ (EC 3.1.4.11; 3.1.4.11-RXN)
   enzyme: 1-phosphatidylinositol-4,5-bisphosphate phosphodiesterase, encoded by CSS0041316, CSS0001325, CSS0001965, CSS0005278, CSS0029266, CSS0029486, CSS0029871, CSS0030524, CSS0031417, CSS0035280, CSS0035732, CSS0016976, CSS0039878
3. ATP + a 1,2-diacyl-sn-glycerol => H+ + a phosphatidate + ADP (EC 2.7.1.107; DIACYLGLYKIN-RXN)
   enzyme: diacylglycerol kinase, encoded by CSS0043901, CSS0008961, CSS0010628, CSS0030550, CSS0013478, CSS0033562, CSS0046431, CSS0013898, CSS0047430, CSS0049168, CSS0036870, CSS0038386, CSS0038759, CSS0038785
4. a phosphatidylcholine + H2O => a phosphatidate + choline + H+ (EC 3.1.4.4; PHOSCHOL-RXN)
   enzyme: phosphatidylcholine cholineesterase, encoded by CSS0041678, CSS0020584, CSS0042310, CSS0042391, CSS0043277, CSS0044316, CSS0001894, CSS0002945, CSS0004975, CSS0004993, CSS0026175, CSS0010895, CSS0029965, CSS0031044, CSS0012206, CSS0031553, CSS0031652, CSS0031783, CSS0012959, CSS0013025, CSS0035512, CSS0048576, CSS0036851, CSS0036899, CSS0016895, CSS0038521, CSS0038591, CSS0017646, CSS0040331
5. a phosphatidate + ATP <=> a 1,2-diacyl-sn-glycerol 3-diphosphate + ADP (EC 2.7.4; RXN-13336)
   no enzyme is linked to this step in the database
   follows step 1, 3

Genes (60): CSS0041384, CSS0003839, CSS0007465, CSS0029029, CSS0041316, CSS0001325, CSS0001965, CSS0005278, CSS0029266, CSS0029486, CSS0029871, CSS0030524, CSS0031417, CSS0035280, CSS0035732, CSS0016976, CSS0039878, CSS0043901, CSS0008961, CSS0010628, CSS0030550, CSS0013478, CSS0033562, CSS0046431, CSS0013898, CSS0047430, CSS0049168, CSS0036870, CSS0038386, CSS0038759, CSS0038785, CSS0041678, CSS0020584, CSS0042310, CSS0042391, CSS0043277, CSS0044316, CSS0001894, CSS0002945, CSS0004975, CSS0004993, CSS0026175, CSS0010895, CSS0029965, CSS0031044, CSS0012206, CSS0031553, CSS0031652, CSS0031783, CSS0012959, CSS0013025, CSS0035512, CSS0048576, CSS0036851, CSS0036899, CSS0016895, CSS0038521, CSS0038591, CSS0017646, CSS0040331

Identifier: PWY-7039
Synonyms: PA metabolism
Pathway class: Phospholipid Biosynthesis
Evidence in the reference record: computational

Summary (from the reference record of this pathway):
Phosphatidate (PA) is an intermediate in structural lipid biosynthesis (see phospholipid biosynthesis II and triacylglycerol biosynthesis). PA has also emerged as an important second messenger in plants as it was known for animals. In plants, PA is rapidly and transiently generated in response to a number of biotic (pathogens) and abiotic (such as cold and salt stress) stimulates (reviewed in [PMID 16023886]). Using a so-called differential labeling method, it was shown that there are two pathways, the phospholipase C and diacylglycerol kinase pathway (PLC pathway), and the phospholipase D pathway (PLD pathway), that generate PA as a signaling molecule in response to environmental signals (reviewed in [PMID 19394438]). In the PLC pathway, phosphatidylinositol-4,5-bisphosphate, derived from phosphatidylinositol, is converted to diacylglycerol which is rapidly phosphorylated to PA. In the PLD pathway, PA is directly formed from structural lipid phosphatidylcholine. The two pathways are differentially activated in response to different stimulates [PMID 16023886]. Once formed, PA can be further converted to diacylglycerol pyrophosphate (DGPP) by PA kinase (reviewed in [PMID 16469533]). This is a possible mechanism in PA attenuation. Interestingly, mammals do not seem to have PA kinase activity.
